Apoptosis - fly - Acipenser ruthenus (sterlet)
KEGG pathway arut04214
Organism: Acipenser ruthenus (sterlet) (Eukaryotes > Animals > Fishes > other Actinopterygii)
Derived from the reference map by orthology, which does not show that the pathway is active here.
Class: Cellular Processes > Cell growth and death

[Interactions and regulation (reference wiring, genes placed by orthology)]
117407075 [PRDX2_4]/117962428 [PRDX2_4] inhibits 117430831 [XIAP].
117430831 [XIAP] inhibits 117397812 [CASP7] group (117397812 [CASP7], 117414465 [CASP7], 117417933 [CASP7], 117420466 [CASP7], 117968959 [CASP7]).
117397812 [CASP7] group inhibits 117403853 [EGD1], 117401255 [LMNB] group (117401255 [LMNB], 117408729 [LMNB], 117418280 [LMNB], 117427827 [LMNB], 117429913 [LMNB], 117966187 [LMNB]), 117422609 [EIF5]/117974016 [EIF5] and parp1.
117409633 [HTRA2]/117420941 [HTRA2] inhibits 117430831 [XIAP].
117408587 [CASP8] group (117408587 [CASP8], 117414260 [CASP8], 117426351 [CASP8], 117426603 [CASP8], 117426878 [CASP8]) activates 117397812 [CASP7] group.
egfra activates 117407743 [KRAS] group (117407743 [KRAS], 117415640 [KRAS], 117419957 [KRAS], 117962512 [KRAS]).
117407743 [KRAS] group activates 117415020 [BRAF]/117419793 [BRAF].
117415020 [BRAF]/117419793 [BRAF] activates 117398123 [ERK]/117426782 [ERK]/117973328 [ERK].
The complex of 117400326 [STK3]/117435557 [STK3] + 117403262 [LATS1_2] group (117403262 [LATS1_2], 117405128 [LATS1_2], 117407399 [LATS1_2], 117411477 [LATS1_2]) inhibits and represses expression of 117430831 [XIAP].
117402892 [MAP3K5] group (117402892 [MAP3K5], 117410928 [MAP3K5], 117413367 [MAP3K5], 117414092 [MAP3K5]) indirectly activates mapk9 group (mapk9, 117409061 [JNK], 117415548 [JNK], 117418084 [JNK], 117431535 [JNK], 117962527 [JNK]).
mapk9 group activates 117401403 [JUN] group (117401403 [JUN], 117416589 [JUN], 117421449 [JUN], 117963780 [JUN]) by phosphorylation.
117401403 [JUN] group induces expression of 117402687 [DUSP10]/117410800 [DUSP10].
117402687 [DUSP10]/117410800 [DUSP10] inhibits mapk9 group.
117405719 [ATM]/117407051 [ATM] activates 117423382 [TP63].
117417029 [ATR]/117423407 [ATR] activates 117423382 [TP63].
117432247 [TRAF6]/117435117 [TRAF6] activates the complex of 117403068 [MAP3K7IP2]/117411419 [MAP3K7IP2] + map3k7/117402843 [MAP3K7].
map3k7/117402843 [MAP3K7] activates 117401995 [MAP2K7]/117968273 [MAP2K7] by phosphorylation.
117401995 [MAP2K7]/117968273 [MAP2K7] activates mapk9 group by phosphorylation.

[Genes]
117403853: transcription factor BTF3 [K01527]
117416074: apoptotic protease-activating factor 1-like isoform X1 [K02084]
117419459: apoptotic protease-activating factor 1-like isoform X1 [K02084]
117417155: Bcl-2-related ovarian killer protein [K02561]
boka (117423560): Bcl-2-related ovarian killer protein [K02561]
117432247: TNF receptor-associated factor 6-like [K03175; EC 2.3.2.27]
117435117: TNF receptor-associated factor 6-like [K03175; EC 2.3.2.27]
117422609: eukaryotic translation initiation factor 5-like [K03262]
117974016: eukaryotic translation initiation factor 5-like [K03262]
117407075: peroxiredoxin-4-like isoform X1 [K03386; EC 1.11.1.24]
117962428: peroxiredoxin-4-like [K03386; EC 1.11.1.24]
egfra (117400452): epidermal growth factor receptor isoform X1 [K04361; EC 2.7.10.1]
117415020: serine/threonine-protein kinase B-raf-like isoform X1 [K04365; EC 2.7.11.1]
117419793: serine/threonine-protein kinase B-raf-like isoform X1 [K04365; EC 2.7.11.1]
117398123: mitogen-activated protein kinase 3 isoform X1 [K04371; EC 2.7.11.24]
117426782: mitogen-activated protein kinase 1 [K04371; EC 2.7.11.24]
117973328: mitogen-activated protein kinase 1 [K04371; EC 2.7.11.24]
117397812: caspase-7 [K04397; EC 3.4.22.60]
117414465: caspase-7-like [K04397; EC 3.4.22.60]
117417933: caspase-7-like [K04397; EC 3.4.22.60]
117420466: caspase-3-like [K04397; EC 3.4.22.60]
117968959: caspase-7-like [K04397; EC 3.4.22.60]
117408587: caspase-8-like [K04398; EC 3.4.22.61]
117414260: caspase-8-like [K04398; EC 3.4.22.61]
117426351: caspase-8-like [K04398; EC 3.4.22.61]
117426603: caspase-8-like [K04398; EC 3.4.22.61]
117426878: LOW QUALITY PROTEIN: caspase-8-like [K04398; EC 3.4.22.61]
117403068: TGF-beta-activated kinase 1 and MAP3K7-binding protein 2-like [K04404]
117411419: TGF-beta-activated kinase 1 and MAP3K7-binding protein 2-like isoform X1 [K04404]
117400326: serine/threonine-protein kinase 3 [K04412]
117435557: serine/threonine-protein kinase 3-like [K04412]
117402892: mitogen-activated protein kinase kinase kinase 5-like [K04426; EC 2.7.11.25]
117410928: mitogen-activated protein kinase kinase kinase 5-like [K04426; EC 2.7.11.25]
117413367: mitogen-activated protein kinase kinase kinase 5-like isoform X1 [K04426; EC 2.7.11.25]
117414092: mitogen-activated protein kinase kinase kinase 5-like isoform X1 [K04426; EC 2.7.11.25]
117402843: mitogen-activated protein kinase kinase kinase 7-like isoform X1 [K04427; EC 2.7.11.25]
map3k7 (117411069): mitogen-activated protein kinase kinase kinase 7 isoform X1 [K04427; EC 2.7.11.25]
117401995: dual specificity mitogen-activated protein kinase kinase 7 isoform X1 [K04431; EC 2.7.12.2]
117968273: dual specificity mitogen-activated protein kinase kinase 7-like isoform X1 [K04431; EC 2.7.12.2]
117409061: mitogen-activated protein kinase 10 isoform X1 [K04440; EC 2.7.11.24]
mapk9 (117413208): mitogen-activated protein kinase 9 isoform X1 [K04440; EC 2.7.11.24]
117415548: LOW QUALITY PROTEIN: mitogen-activated protein kinase 8 [K04440; EC 2.7.11.24]
117418084: mitogen-activated protein kinase 8 isoform X1 [K04440; EC 2.7.11.24]
117431535: mitogen-activated protein kinase 9-like isoform X1 [K04440; EC 2.7.11.24]
117962527: mitogen-activated protein kinase 10 isoform X7 [K04440; EC 2.7.11.24]
117401403: transcription factor AP-1 [K04448]
117416589: transcription factor AP-1-like [K04448]
117421449: transcription factor AP-1-like [K04448]
117963780: transcription factor AP-1-like [K04448]
117430831: LOW QUALITY PROTEIN: E3 ubiquitin-protein ligase XIAP-like [K04725; EC 2.3.2.27]
117411826: apoptosis-inducing factor 1, mitochondrial-like isoform X1 [K04727; EC 1.-.-.-]
117430314: apoptosis-inducing factor 1, mitochondrial-like isoform X3 [K04727; EC 1.-.-.-]
117963438: apoptosis-inducing factor 1, mitochondrial-like isoform X1 [K04727; EC 1.-.-.-]
117405719: serine-protein kinase ATM-like isoform X1 [K04728; EC 2.7.11.1]
117407051: serine-protein kinase ATM-like isoform X1 [K04728; EC 2.7.11.1]
tspo (117429599): translocator protein [K05770]
117425849: mitofusin-2 [K06030; EC 3.6.5.-]
117963670: mitofusin-2-like [K06030; EC 3.6.5.-]
117417029: serine/threonine-protein kinase ATR-like [K06640; EC 2.7.11.1]
117423407: serine/threonine-protein kinase ATR-like isoform X1 [K06640; EC 2.7.11.1]
117401255: LOW QUALITY PROTEIN: lamin-B2 [K07611]
117408729: lamin-B1 [K07611]
117418280: lamin-B1-like isoform X1 [K07611]
117427827: lamin-L(III)-like isoform X1 [K07611]
117429913: lamin-L(III)-like isoform X1 [K07611]
117966187: LOW QUALITY PROTEIN: lamin-B2-like [K07611]
117407743: GTPase HRas-like [K07827]
117415640: GTPase KRas isoform X1 [K07827]
117419957: GTPase KRas isoform X1 [K07827]
117962512: GTPase HRas-like [K07827]
117423529: mitochondrial Rho GTPase 1 isoform X1 [K07870; EC 3.6.5.-]
117424515: mitochondrial Rho GTPase 1-like isoform X1 [K07870; EC 3.6.5.-]
117409633: serine protease HTRA2, mitochondrial-like [K08669; EC 3.4.21.108]
117420941: serine protease HTRA2, mitochondrial-like [K08669; EC 3.4.21.108]
117400603: cytochrome c [K08738]
117412329: cytochrome c [K08738]
117426640: cytochrome c-like [K08738]
117403262: serine/threonine-protein kinase LATS1-like isoform X1 [K08791; EC 2.7.11.1]
117405128: serine/threonine-protein kinase LATS2-like [K08791; EC 2.7.11.1]
117407399: serine/threonine-protein kinase LATS2-like isoform X1 [K08791; EC 2.7.11.1]
117411477: serine/threonine-protein kinase LATS1-like isoform X1 [K08791; EC 2.7.11.1]
eif2ak3 (117408518): eukaryotic translation initiation factor 2-alpha kinase 3 [K08860; EC 2.7.11.1]
117421266: eukaryotic translation initiation factor 2-alpha kinase 3-like isoform X1 [K08860; EC 2.7.11.1]
117423382: tumor protein p63 [K10149]
117402834: baculoviral IAP repeat-containing protein 6 [K10586; EC 2.3.2.23]
117411422: LOW QUALITY PROTEIN: baculoviral IAP repeat-containing protein 6-like [K10586; EC 2.3.2.23]
117415603: dynamin-1-like protein isoform X1 [K17065; EC 3.6.5.5]
117419839: dynamin-1-like protein isoform X1 [K17065; EC 3.6.5.5]
117402687: dual specificity protein phosphatase 10-like [K20216; EC 3.1.3.16, 3.1.3.48]
117410800: dual specificity protein phosphatase 10-like [K20216; EC 3.1.3.16, 3.1.3.48]
parp1 (117411586): poly [ADP-ribose] polymerase 1 [K24070; EC 2.4.2.30]
